Organism: Silvanigrella aquatica MWH-Nonnen-W8red, genome GCF_001907975.1 (Bdellovibrionota); 10 of 18 orthologous groups of one pathway present.

- Pgi, Glucose-6-phosphate isomerase (COG0166; EC 5.3.1.9): AXG55_RS05875 (WP_148697199.1, 476 aa)
  alpha-D-glucose 6-phosphate = beta-D-fructose 6-phosphate
- PfkA, 6-phosphofructokinase, ATP- or PPi-dependent (COG0205; EC 2.7.1.11;EC 2.7.1.90): AXG55_RS02815 (WP_148696622.1, 456 aa), AXG55_RS09385 (WP_148697866.1, 422 aa)
  beta-D-fructose 6-phosphate + ATP = beta-D-fructose 1,6-bisphosphate + ADP + H(+); beta-D-fructose 6-phosphate + diphosphate = beta-D-fructose 1,6-bisphosphate + phosphate + H(+)
- RbsK, 6-phosphofructokinase, ribokinase family (COG0524; EC 2.7.1.11): AXG55_RS07820 (WP_148697567.1, 339 aa)
  beta-D-fructose 6-phosphate + ATP = beta-D-fructose 1,6-bisphosphate + ADP + H(+)
- Fba, Fructose bisphosphate aldolase, class II (COG0191; EC 4.1.2.13): AXG55_RS10535 (WP_148698085.1, 345 aa)
  beta-D-fructose 1,6-bisphosphate = D-glyceraldehyde 3-phosphate + dihydroxyacetone phosphate
- TpiA, Triosephosphate isomerase (COG0149; EC 5.3.1.1): AXG55_RS09490 (WP_148697884.1, 264 aa)
  D-glyceraldehyde 3-phosphate = dihydroxyacetone phosphate
- GapA, Glyceraldehyde-3-phosphate dehydrogenase (COG0057; EC 1.2.1.12): AXG55_RS06085 (WP_148697240.1, 335 aa)
  D-glyceraldehyde 3-phosphate + phosphate + NAD(+) = (2R)-3-phospho-glyceroyl phosphate + NADH + H(+)
- Pgk, 3-phosphoglycerate kinase (COG0126; EC 2.7.2.3): AXG55_RS09495 (WP_148697885.1, 402 aa)
  (2R)-3-phosphoglycerate + ATP = (2R)-3-phospho-glyceroyl phosphate + ADP
- GpmI, Phosphoglycerate mutase, BPG-independent (COG0696; EC 5.4.2.12): AXG55_RS04515 (WP_148696941.1, 897 aa)
  (2R)-2-phosphoglycerate = (2R)-3-phosphoglycerate
- Eno, Enolase (COG0148; EC 4.2.1.11): AXG55_RS12240 (WP_148698396.1, 426 aa)
  (2R)-2-phosphoglycerate = phosphoenolpyruvate + H2O
- PykF, Pyruvate kinase (COG0469; EC 2.7.1.40): AXG55_RS05155 (WP_148697062.1, 520 aa), AXG55_RS09685 (WP_148697920.1, 483 aa)
  pyruvate + ATP = phosphoenolpyruvate + ADP + H(+)
Not found in this genome: Glk (COG0837), Hxk (COG5026), OxdD (COG2140), Pfk2 (COG4809), Fba1 (COG3588), FbaB (COG1830), GpmA (COG0588), ApgM (COG3635)

Pathway or system: Glycolysis.
